L-threonine biosynthesis in Candidatus Wolbachia massiliensis

Class: Amino-acid biosynthesis. Proteins placed by automatic annotation (unreviewed entries).

Sub-pathway: L-threonine from L-aspartate
Step 1 of 5: aspartate kinase (EC 2.7.2.4). Genes: ID128_06140 (A0A7M3U394)
  L-aspartate + ATP = 4-phospho-L-aspartate + ADP [RHEA:23776]
Step 2 of 5: aspartate-semialdehyde dehydrogenase (EC 1.2.1.11). Genes: asd (ID128_02230, A0A7M3U2N2)
  L-aspartate 4-semialdehyde + phosphate + NADP(+) = 4-phospho-L-aspartate + NADPH + H(+) [RHEA:24284]
